Nitrate reduction (assimilation) in Rhynchosporium secalis

Class: Nitrogen metabolism. Proteins placed by automatic annotation (unreviewed entries).

Member: nitrite reductase [NAD(P)H] (EC 1.7.1.4); nitrite reductase (NADH) (EC 1.7.1.15). Genes: RSE6_11299 (A0A1E1MMM7)
  NH4(+) + 3 NAD(+) + 2 H2O = nitrite + 3 NADH + 5 H(+) [RHEA:24628]
  NH4(+) + 3 NADP(+) + 2 H2O = nitrite + 3 NADPH + 5 H(+) [RHEA:24632]
